Methylglyoxal degradation in Tritonibacter aquimaris

Class: Secondary metabolite metabolism. Proteins placed by automatic annotation (unreviewed entries).

Sub-pathway: (R)-lactate from methylglyoxal
Step 2 of 2: hydroxyacylglutathione hydrolase (EC 3.1.2.6). Genes: gloB (GG681_16955, A0A844B4N6)
  an S-(2-hydroxyacyl)glutathione + H2O = a 2-hydroxy carboxylate + glutathione + H(+) [RHEA:21864]
